RNA processing > RNA homeostasis > mRNA quality control > RNA chaperone (CSP)
Lotus japonicus, MapMan bin assignment (MapMan store resource 543)

Identifier: 16.4.1.3
Parent bin: RNA processing > RNA homeostasis > mRNA quality control

Genes assigned to this bin (5):
lotjagi3g1v0522700 lotjagi6g1v0237000_lc lotjagi6g1v0236800 lotjagi5g1v0160000 lotjagi4g1v0128600
